Regulon: Carubv10028209m.g targets
Species: Capsella rubella
Database: PlantRegMap
Method: promoter scan with the factor's binding motif, no further support

Genes with the motif in their promoter (1587):
Carubv10000002m.g, Carubv10000043m.g, Carubv10000051m.g, Carubv10000074m.g, Carubv10000097m.g, Carubv10000116m.g, Carubv10000122m.g, Carubv10000123m.g, Carubv10000143m.g, Carubv10000168m.g, Carubv10000194m.g, Carubv10000214m.g, Carubv10000215m.g, Carubv10000269m.g, Carubv10000294m.g, Carubv10000311m.g, Carubv10000329m.g, Carubv10000342m.g, Carubv10000350m.g, Carubv10000401m.g, Carubv10000409m.g, Carubv10000468m.g, Carubv10000508m.g, Carubv10000518m.g, Carubv10000573m.g,
Carubv10000580m.g, Carubv10000628m.g, Carubv10000647m.g, Carubv10000682m.g, Carubv10000693m.g, Carubv10000715m.g, Carubv10000754m.g, Carubv10000791m.g, Carubv10000810m.g, Carubv10000851m.g, Carubv10000860m.g, Carubv10000869m.g, Carubv10000883m.g, Carubv10000893m.g, Carubv10000898m.g, Carubv10000934m.g, Carubv10000941m.g, Carubv10000998m.g, Carubv10001001m.g, Carubv10001026m.g, Carubv10001076m.g, Carubv10001126m.g, Carubv10001142m.g, Carubv10001149m.g, Carubv10001155m.g,
Carubv10001168m.g, Carubv10001230m.g, Carubv10001238m.g, Carubv10001245m.g, Carubv10001255m.g, Carubv10001313m.g, Carubv10001335m.g, Carubv10001353m.g, Carubv10001377m.g, Carubv10001403m.g, Carubv10001419m.g, Carubv10001425m.g, Carubv10001432m.g, Carubv10001476m.g, Carubv10001492m.g, Carubv10001497m.g, Carubv10001547m.g, Carubv10001555m.g, Carubv10001579m.g, Carubv10001615m.g, Carubv10001641m.g, Carubv10001657m.g, Carubv10001665m.g, Carubv10001676m.g, Carubv10001705m.g,
Carubv10001749m.g, Carubv10001782m.g, Carubv10001794m.g, Carubv10001822m.g, Carubv10001823m.g, Carubv10001838m.g, Carubv10001856m.g, Carubv10001861m.g, Carubv10001865m.g, Carubv10001893m.g, Carubv10001894m.g, Carubv10001966m.g, Carubv10001993m.g, Carubv10002013m.g, Carubv10002081m.g, Carubv10002098m.g, Carubv10002203m.g, Carubv10002213m.g, Carubv10002214m.g, Carubv10002247m.g, Carubv10002260m.g, Carubv10002262m.g, Carubv10002279m.g, Carubv10002297m.g, Carubv10002312m.g,
Carubv10002331m.g, Carubv10002335m.g, Carubv10002363m.g, Carubv10002390m.g, Carubv10002403m.g, Carubv10002408m.g, Carubv10002411m.g, Carubv10002414m.g, Carubv10002429m.g, Carubv10002430m.g, Carubv10002432m.g, Carubv10002433m.g, Carubv10002434m.g, Carubv10002446m.g, Carubv10002453m.g, Carubv10002482m.g, Carubv10002484m.g, Carubv10002486m.g, Carubv10002510m.g, Carubv10002518m.g, Carubv10002542m.g, Carubv10002543m.g, Carubv10002551m.g, Carubv10002557m.g, Carubv10002563m.g,
Carubv10002564m.g, Carubv10002565m.g, Carubv10002575m.g, Carubv10002586m.g, Carubv10002589m.g, Carubv10002598m.g, Carubv10002605m.g, Carubv10002618m.g, Carubv10002621m.g, Carubv10002709m.g, Carubv10002739m.g, Carubv10002745m.g, Carubv10002775m.g, Carubv10002792m.g, Carubv10002815m.g, Carubv10002816m.g, Carubv10002857m.g, Carubv10002867m.g, Carubv10002898m.g, Carubv10002911m.g, Carubv10002913m.g, Carubv10002930m.g, Carubv10002940m.g, Carubv10002941m.g, Carubv10002980m.g,
Carubv10003000m.g, Carubv10003023m.g, Carubv10003031m.g, Carubv10003051m.g, Carubv10003060m.g, Carubv10003064m.g, Carubv10003076m.g, Carubv10003078m.g, Carubv10003114m.g, Carubv10003115m.g, Carubv10003133m.g, Carubv10003137m.g, Carubv10003152m.g, Carubv10003153m.g, Carubv10003217m.g, Carubv10003219m.g, Carubv10003234m.g, Carubv10003259m.g, Carubv10003270m.g, Carubv10003277m.g, Carubv10003280m.g, Carubv10003301m.g, Carubv10003307m.g, Carubv10003311m.g, Carubv10003324m.g,
Carubv10003332m.g, Carubv10003335m.g, Carubv10003384m.g, Carubv10003386m.g, Carubv10003392m.g, Carubv10003427m.g, Carubv10003433m.g, Carubv10003437m.g, Carubv10003463m.g, Carubv10003470m.g, Carubv10003496m.g, Carubv10003509m.g, Carubv10003519m.g, Carubv10003520m.g, Carubv10003535m.g, Carubv10003537m.g, Carubv10003540m.g, Carubv10003542m.g, Carubv10003549m.g, Carubv10003556m.g, Carubv10003561m.g, Carubv10003566m.g, Carubv10003614m.g, Carubv10003615m.g, Carubv10003652m.g,
Carubv10003653m.g, Carubv10003667m.g, Carubv10003670m.g, Carubv10003675m.g, Carubv10003682m.g, Carubv10003696m.g, Carubv10003699m.g, Carubv10003704m.g, Carubv10003710m.g, Carubv10003721m.g, Carubv10003725m.g, Carubv10003727m.g, Carubv10003745m.g, Carubv10003768m.g, Carubv10003791m.g, Carubv10003828m.g, Carubv10003830m.g, Carubv10003841m.g, Carubv10003863m.g, Carubv10003895m.g, Carubv10003918m.g, Carubv10003942m.g, Carubv10003944m.g, Carubv10003945m.g, Carubv10004017m.g,
Carubv10004025m.g, Carubv10004035m.g, Carubv10004082m.g, Carubv10004156m.g, Carubv10004246m.g, Carubv10004260m.g, Carubv10004267m.g, Carubv10004277m.g, Carubv10004284m.g, Carubv10004287m.g, Carubv10004293m.g, Carubv10004327m.g, Carubv10004329m.g, Carubv10004336m.g, Carubv10004354m.g, Carubv10004360m.g, Carubv10004361m.g, Carubv10004375m.g, Carubv10004381m.g, Carubv10004403m.g, Carubv10004433m.g, Carubv10004459m.g, Carubv10004464m.g, Carubv10004479m.g, Carubv10004480m.g,
Carubv10004482m.g, Carubv10004491m.g, Carubv10004492m.g, Carubv10004580m.g, Carubv10004613m.g, Carubv10004635m.g, Carubv10004649m.g, Carubv10004662m.g, Carubv10004705m.g, Carubv10004733m.g, Carubv10004754m.g, Carubv10004780m.g, Carubv10004802m.g, Carubv10004839m.g, Carubv10004881m.g, Carubv10004898m.g, Carubv10004987m.g, Carubv10005035m.g, Carubv10005068m.g, Carubv10005074m.g, Carubv10005086m.g, Carubv10005097m.g, Carubv10005103m.g, Carubv10005119m.g, Carubv10005125m.g,
Carubv10005132m.g, Carubv10005145m.g, Carubv10005153m.g, Carubv10005188m.g, Carubv10005191m.g, Carubv10005242m.g, Carubv10005244m.g, Carubv10005295m.g, Carubv10005360m.g, Carubv10005467m.g, Carubv10005502m.g, Carubv10005546m.g, Carubv10005549m.g, Carubv10005606m.g, Carubv10005619m.g, Carubv10005633m.g, Carubv10005679m.g, Carubv10005697m.g, Carubv10005698m.g, Carubv10005703m.g, Carubv10005714m.g, Carubv10005725m.g, Carubv10005744m.g, Carubv10005748m.g, Carubv10005759m.g,
Carubv10005778m.g, Carubv10005788m.g, Carubv10005799m.g, Carubv10005808m.g, Carubv10005841m.g, Carubv10005875m.g, Carubv10005898m.g, Carubv10005937m.g, Carubv10005945m.g, Carubv10005949m.g, Carubv10005953m.g, Carubv10006001m.g, Carubv10006012m.g, Carubv10006019m.g, Carubv10006031m.g, Carubv10006075m.g, Carubv10006086m.g, Carubv10006133m.g, Carubv10006147m.g, Carubv10006195m.g, Carubv10006200m.g, Carubv10006201m.g, Carubv10006214m.g, Carubv10006301m.g, Carubv10006302m.g,
Carubv10006304m.g, Carubv10006309m.g, Carubv10006371m.g, Carubv10006396m.g, Carubv10006410m.g, Carubv10006425m.g, Carubv10006426m.g, Carubv10006433m.g, Carubv10006448m.g, Carubv10006469m.g, Carubv10006481m.g, Carubv10006484m.g, Carubv10006487m.g, Carubv10006506m.g, Carubv10006566m.g, Carubv10006615m.g, Carubv10006622m.g, Carubv10006691m.g, Carubv10006698m.g, Carubv10006700m.g, Carubv10006717m.g, Carubv10006725m.g, Carubv10006731m.g, Carubv10006735m.g, Carubv10006748m.g,
Carubv10006790m.g, Carubv10006802m.g, Carubv10006809m.g, Carubv10006810m.g, Carubv10006816m.g, Carubv10006819m.g, Carubv10006830m.g, Carubv10006832m.g, Carubv10006860m.g, Carubv10006862m.g, Carubv10006875m.g, Carubv10006913m.g, Carubv10006937m.g, Carubv10006965m.g, Carubv10006967m.g, Carubv10006971m.g, Carubv10006972m.g, Carubv10006984m.g, Carubv10006996m.g, Carubv10007000m.g, Carubv10007015m.g, Carubv10007019m.g, Carubv10007028m.g, Carubv10007033m.g, Carubv10007039m.g,
Carubv10007048m.g, Carubv10007057m.g, Carubv10007062m.g, Carubv10007064m.g, Carubv10007082m.g, Carubv10007098m.g, Carubv10007104m.g, Carubv10007119m.g, Carubv10007123m.g, Carubv10007145m.g, Carubv10007161m.g, Carubv10007176m.g, Carubv10007177m.g, Carubv10007183m.g, Carubv10007184m.g, Carubv10007188m.g, Carubv10007189m.g, Carubv10007198m.g, Carubv10007214m.g, Carubv10007239m.g, Carubv10007241m.g, Carubv10007242m.g, Carubv10007245m.g, Carubv10007256m.g, Carubv10007262m.g,
Carubv10007295m.g, Carubv10007296m.g, Carubv10007297m.g, Carubv10007321m.g, Carubv10007331m.g, Carubv10007334m.g, Carubv10007361m.g, Carubv10007362m.g, Carubv10007372m.g, Carubv10007408m.g, Carubv10007446m.g, Carubv10007450m.g, Carubv10007476m.g, Carubv10007478m.g, Carubv10007496m.g, Carubv10007501m.g, Carubv10007502m.g, Carubv10007530m.g, Carubv10007540m.g, Carubv10007588m.g, Carubv10007601m.g, Carubv10007603m.g, Carubv10007635m.g, Carubv10007678m.g, Carubv10007703m.g,
Carubv10007706m.g, Carubv10007722m.g, Carubv10007727m.g, Carubv10007782m.g, Carubv10007784m.g, Carubv10007838m.g, Carubv10007850m.g, Carubv10007855m.g, Carubv10007857m.g, Carubv10007871m.g, Carubv10007872m.g, Carubv10007876m.g, Carubv10007905m.g, Carubv10007907m.g, Carubv10007912m.g, Carubv10007938m.g, Carubv10007961m.g, Carubv10007963m.g, Carubv10007980m.g, Carubv10007987m.g, Carubv10008074m.g, Carubv10008099m.g, Carubv10008122m.g, Carubv10008126m.g, Carubv10008153m.g,
Carubv10008192m.g, Carubv10008195m.g, Carubv10008229m.g, Carubv10008236m.g, Carubv10008253m.g, Carubv10008255m.g, Carubv10008260m.g, Carubv10008264m.g, Carubv10008303m.g, Carubv10008334m.g, Carubv10008337m.g, Carubv10008341m.g, Carubv10008343m.g, Carubv10008360m.g, Carubv10008398m.g, Carubv10008439m.g, Carubv10008468m.g, Carubv10008484m.g, Carubv10008547m.g, Carubv10008553m.g, Carubv10008562m.g, Carubv10008608m.g, Carubv10008626m.g, Carubv10008645m.g, Carubv10008663m.g,
Carubv10008668m.g, Carubv10008673m.g, Carubv10008713m.g, Carubv10008730m.g, Carubv10008742m.g, Carubv10008744m.g, Carubv10008803m.g, Carubv10008821m.g, Carubv10008822m.g, Carubv10008854m.g, Carubv10008889m.g, Carubv10008925m.g, Carubv10008939m.g, Carubv10008942m.g, Carubv10008981m.g, Carubv10008986m.g, Carubv10009006m.g, Carubv10009013m.g, Carubv10009015m.g, Carubv10009047m.g, Carubv10009061m.g, Carubv10009090m.g, Carubv10009124m.g, Carubv10009157m.g, Carubv10009192m.g,
Carubv10009215m.g, Carubv10009235m.g, Carubv10009313m.g, Carubv10009317m.g, Carubv10009323m.g, Carubv10009341m.g, Carubv10009346m.g, Carubv10009385m.g, Carubv10009421m.g, Carubv10009429m.g, Carubv10009438m.g, Carubv10009443m.g, Carubv10009451m.g, Carubv10009475m.g, Carubv10009477m.g, Carubv10009481m.g, Carubv10009505m.g, Carubv10009507m.g, Carubv10009522m.g, Carubv10009523m.g, Carubv10009591m.g, Carubv10009593m.g, Carubv10009598m.g, Carubv10009634m.g, Carubv10009644m.g,
Carubv10009674m.g, Carubv10009675m.g, Carubv10009740m.g, Carubv10009748m.g, Carubv10009754m.g, Carubv10009793m.g, Carubv10009803m.g, Carubv10009816m.g, Carubv10009851m.g, Carubv10009857m.g, Carubv10009900m.g, Carubv10009902m.g, Carubv10009915m.g, Carubv10009920m.g, Carubv10009934m.g, Carubv10009940m.g, Carubv10009960m.g, Carubv10010028m.g, Carubv10010061m.g, Carubv10010100m.g, Carubv10010114m.g, Carubv10010126m.g, Carubv10010157m.g, Carubv10010175m.g, Carubv10010216m.g,
Carubv10010355m.g, Carubv10010377m.g, Carubv10010383m.g, Carubv10010395m.g, Carubv10010412m.g, Carubv10010413m.g, Carubv10010418m.g, Carubv10010431m.g, Carubv10010465m.g, Carubv10010489m.g, Carubv10010493m.g, Carubv10010501m.g, Carubv10010507m.g, Carubv10010516m.g, Carubv10010570m.g, Carubv10010584m.g, Carubv10010586m.g, Carubv10010592m.g, Carubv10010619m.g, Carubv10010626m.g, Carubv10010657m.g, Carubv10010662m.g, Carubv10010664m.g, Carubv10010677m.g, Carubv10010685m.g,
Carubv10010697m.g, Carubv10010703m.g, Carubv10010738m.g, Carubv10010854m.g, Carubv10010859m.g, Carubv10010867m.g, Carubv10010871m.g, Carubv10010881m.g, Carubv10010915m.g, Carubv10010941m.g, Carubv10010944m.g, Carubv10010973m.g, Carubv10010978m.g, Carubv10010989m.g, Carubv10010997m.g, Carubv10010998m.g, Carubv10011032m.g, Carubv10011081m.g, Carubv10011082m.g, Carubv10011096m.g, Carubv10011132m.g, Carubv10011180m.g, Carubv10011224m.g, Carubv10011261m.g, Carubv10011271m.g,
Carubv10011273m.g, Carubv10011276m.g, Carubv10011283m.g, Carubv10011285m.g, Carubv10011292m.g, Carubv10011301m.g, Carubv10011318m.g, Carubv10011333m.g, Carubv10011358m.g, Carubv10011371m.g, Carubv10011397m.g, Carubv10011398m.g, Carubv10011444m.g, Carubv10011460m.g, Carubv10011461m.g, Carubv10011464m.g, Carubv10011504m.g, Carubv10011519m.g, Carubv10011535m.g, Carubv10011546m.g, Carubv10011563m.g, Carubv10011579m.g, Carubv10011598m.g, Carubv10011616m.g, Carubv10011629m.g,
Carubv10011694m.g, Carubv10011733m.g, Carubv10011737m.g, Carubv10011743m.g, Carubv10011766m.g, Carubv10011779m.g, Carubv10011782m.g, Carubv10011791m.g, Carubv10011797m.g, Carubv10011815m.g, Carubv10011825m.g, Carubv10011837m.g, Carubv10011844m.g, Carubv10011854m.g, Carubv10011865m.g, Carubv10011879m.g, Carubv10011890m.g, Carubv10011912m.g, Carubv10011920m.g, Carubv10011924m.g, Carubv10011929m.g, Carubv10011950m.g, Carubv10011955m.g, Carubv10011956m.g, Carubv10011987m.g,
Carubv10011999m.g, Carubv10012011m.g, Carubv10012014m.g, Carubv10012015m.g, Carubv10012023m.g, Carubv10012038m.g, Carubv10012073m.g, Carubv10012082m.g, Carubv10012097m.g, Carubv10012099m.g, Carubv10012101m.g, Carubv10012103m.g, Carubv10012119m.g, Carubv10012126m.g, Carubv10012133m.g, Carubv10012145m.g, Carubv10012169m.g, Carubv10012208m.g, Carubv10012217m.g, Carubv10012234m.g, Carubv10012284m.g, Carubv10012285m.g, Carubv10012331m.g, Carubv10012355m.g, Carubv10012370m.g,
Carubv10012375m.g, Carubv10012383m.g, Carubv10012385m.g, Carubv10012397m.g, Carubv10012420m.g, Carubv10012421m.g, Carubv10012434m.g, Carubv10012438m.g, Carubv10012443m.g, Carubv10012446m.g, Carubv10012466m.g, Carubv10012475m.g, Carubv10012493m.g, Carubv10012497m.g, Carubv10012500m.g, Carubv10012511m.g, Carubv10012528m.g, Carubv10012538m.g, Carubv10012580m.g, Carubv10012604m.g, Carubv10012624m.g, Carubv10012644m.g, Carubv10012676m.g, Carubv10012692m.g, Carubv10012693m.g,
Carubv10012707m.g, Carubv10012708m.g, Carubv10012715m.g, Carubv10012716m.g, Carubv10012726m.g, Carubv10012727m.g, Carubv10012731m.g, Carubv10012750m.g, Carubv10012778m.g, Carubv10012779m.g, Carubv10012789m.g, Carubv10012804m.g, Carubv10012865m.g, Carubv10012871m.g, Carubv10012874m.g, Carubv10012879m.g, Carubv10012884m.g, Carubv10012918m.g, Carubv10012954m.g, Carubv10012955m.g, Carubv10012974m.g, Carubv10013001m.g, Carubv10013038m.g, Carubv10013099m.g, Carubv10013114m.g,
Carubv10013152m.g, Carubv10013161m.g, Carubv10013169m.g, Carubv10013190m.g, Carubv10013203m.g, Carubv10013215m.g, Carubv10013252m.g, Carubv10013258m.g, Carubv10013264m.g, Carubv10013471m.g, Carubv10013499m.g, Carubv10013521m.g, Carubv10013524m.g, Carubv10013527m.g, Carubv10013552m.g, Carubv10013578m.g, Carubv10013600m.g, Carubv10013649m.g, Carubv10013666m.g, Carubv10013675m.g, Carubv10013687m.g, Carubv10013717m.g, Carubv10013718m.g, Carubv10013742m.g, Carubv10013778m.g,
Carubv10013783m.g, Carubv10013805m.g, Carubv10013806m.g, Carubv10013823m.g, Carubv10013834m.g, Carubv10013840m.g, Carubv10013865m.g, Carubv10013867m.g, Carubv10013878m.g, Carubv10013880m.g, Carubv10013931m.g, Carubv10013959m.g, Carubv10013977m.g, Carubv10014107m.g, Carubv10014115m.g, Carubv10014142m.g, Carubv10014148m.g, Carubv10014186m.g, Carubv10014198m.g, Carubv10014203m.g, Carubv10014225m.g, Carubv10014243m.g, Carubv10014254m.g, Carubv10014257m.g, Carubv10014337m.g,
Carubv10014378m.g, Carubv10014384m.g, Carubv10014429m.g, Carubv10014477m.g, Carubv10014490m.g, Carubv10014510m.g, Carubv10014551m.g, Carubv10014557m.g, Carubv10014561m.g, Carubv10014609m.g, Carubv10014635m.g, Carubv10014643m.g, Carubv10014645m.g, Carubv10014648m.g, Carubv10014649m.g, Carubv10014656m.g, Carubv10014670m.g, Carubv10014671m.g, Carubv10014675m.g, Carubv10014681m.g, Carubv10014682m.g, Carubv10014688m.g, Carubv10014693m.g, Carubv10014702m.g, Carubv10014726m.g,
Carubv10014741m.g, Carubv10014756m.g, Carubv10014843m.g, Carubv10014888m.g, Carubv10014912m.g, Carubv10014966m.g, Carubv10015003m.g, Carubv10015033m.g, Carubv10015039m.g, Carubv10015066m.g, Carubv10015068m.g, Carubv10015092m.g, Carubv10015111m.g, Carubv10015120m.g, Carubv10015170m.g, Carubv10015187m.g, Carubv10015198m.g, Carubv10015209m.g, Carubv10015217m.g, Carubv10015251m.g, Carubv10015292m.g, Carubv10015293m.g, Carubv10015310m.g, Carubv10015334m.g, Carubv10015346m.g,
Carubv10015350m.g, Carubv10015363m.g, Carubv10015375m.g, Carubv10015392m.g, Carubv10015396m.g, Carubv10015403m.g, Carubv10015416m.g, Carubv10015420m.g, Carubv10015430m.g, Carubv10015436m.g, Carubv10015438m.g, Carubv10015460m.g, Carubv10015473m.g, Carubv10015481m.g, Carubv10015504m.g, Carubv10015561m.g, Carubv10015564m.g, Carubv10015570m.g, Carubv10015577m.g, Carubv10015592m.g, Carubv10015595m.g, Carubv10015604m.g, Carubv10015630m.g, Carubv10015635m.g, Carubv10015645m.g,
Carubv10015656m.g, Carubv10015669m.g, Carubv10015672m.g, Carubv10015688m.g, Carubv10015691m.g, Carubv10015696m.g, Carubv10015713m.g, Carubv10015716m.g, Carubv10015718m.g, Carubv10015735m.g, Carubv10015737m.g, Carubv10015744m.g, Carubv10015758m.g, Carubv10015770m.g, Carubv10015786m.g, Carubv10015798m.g, Carubv10015819m.g, Carubv10015820m.g, Carubv10015825m.g, Carubv10015849m.g, Carubv10015852m.g, Carubv10015865m.g, Carubv10015866m.g, Carubv10015872m.g, Carubv10015894m.g,
Carubv10015937m.g, Carubv10015957m.g, Carubv10015976m.g, Carubv10016003m.g, Carubv10016034m.g, Carubv10016042m.g, Carubv10016063m.g, Carubv10016074m.g, Carubv10016086m.g, Carubv10016109m.g, Carubv10016113m.g, Carubv10016141m.g, Carubv10016148m.g, Carubv10016166m.g, Carubv10016169m.g, Carubv10016172m.g, Carubv10016179m.g, Carubv10016193m.g, Carubv10016200m.g, Carubv10016214m.g, Carubv10016231m.g, Carubv10016276m.g, Carubv10016304m.g, Carubv10016315m.g, Carubv10016326m.g,
Carubv10016344m.g, Carubv10016346m.g, Carubv10016357m.g, Carubv10016396m.g, Carubv10016422m.g, Carubv10016423m.g, Carubv10016429m.g, Carubv10016430m.g, Carubv10016463m.g, Carubv10016466m.g, Carubv10016517m.g, Carubv10016558m.g, Carubv10016620m.g, Carubv10016634m.g, Carubv10016687m.g, Carubv10016707m.g, Carubv10016747m.g, Carubv10016750m.g, Carubv10016780m.g, Carubv10016819m.g, Carubv10016835m.g, Carubv10016837m.g, Carubv10016859m.g, Carubv10016918m.g, Carubv10016955m.g,
Carubv10016984m.g, Carubv10017008m.g, Carubv10017065m.g, Carubv10017069m.g, Carubv10017070m.g, Carubv10017083m.g, Carubv10017143m.g, Carubv10017144m.g, Carubv10017173m.g, Carubv10017216m.g, Carubv10017219m.g, Carubv10017226m.g, Carubv10017267m.g, Carubv10017327m.g, Carubv10017332m.g, Carubv10017364m.g, Carubv10017391m.g, Carubv10017403m.g, Carubv10017406m.g, Carubv10017408m.g, Carubv10017448m.g, Carubv10017457m.g, Carubv10017480m.g, Carubv10017508m.g, Carubv10017549m.g,
Carubv10017559m.g, Carubv10017579m.g, Carubv10017586m.g, Carubv10017649m.g, Carubv10017683m.g, Carubv10017704m.g, Carubv10017705m.g, Carubv10017716m.g, Carubv10017717m.g, Carubv10017729m.g, Carubv10017753m.g, Carubv10017850m.g, Carubv10017903m.g, Carubv10017908m.g, Carubv10017938m.g, Carubv10017945m.g, Carubv10017976m.g, Carubv10017977m.g, Carubv10017995m.g, Carubv10018008m.g, Carubv10018017m.g, Carubv10018020m.g, Carubv10018028m.g, Carubv10018030m.g, Carubv10018031m.g,
Carubv10018094m.g, Carubv10018123m.g, Carubv10018166m.g, Carubv10018180m.g, Carubv10018195m.g, Carubv10018237m.g, Carubv10018258m.g, Carubv10018289m.g, Carubv10018296m.g, Carubv10018299m.g, Carubv10018303m.g, Carubv10018315m.g, Carubv10018317m.g, Carubv10018320m.g, Carubv10018362m.g, Carubv10018373m.g, Carubv10018385m.g, Carubv10018388m.g, Carubv10018401m.g, Carubv10018407m.g, Carubv10018425m.g, Carubv10018434m.g, Carubv10018438m.g, Carubv10018477m.g, Carubv10018485m.g,
Carubv10018498m.g, Carubv10018503m.g, Carubv10018526m.g, Carubv10018550m.g, Carubv10018551m.g, Carubv10018555m.g, Carubv10018561m.g, Carubv10018566m.g, Carubv10018580m.g, Carubv10018654m.g, Carubv10018656m.g, Carubv10018673m.g, Carubv10018681m.g, Carubv10018692m.g, Carubv10018693m.g, Carubv10018702m.g, Carubv10018717m.g, Carubv10018751m.g, Carubv10018761m.g, Carubv10018774m.g, Carubv10018781m.g, Carubv10018806m.g, Carubv10018820m.g, Carubv10018849m.g, Carubv10018874m.g,
Carubv10018883m.g, Carubv10018890m.g, Carubv10018904m.g, Carubv10018916m.g, Carubv10018925m.g, Carubv10018928m.g, Carubv10018944m.g, Carubv10018956m.g, Carubv10018988m.g, Carubv10018993m.g, Carubv10019005m.g, Carubv10019011m.g, Carubv10019020m.g, Carubv10019046m.g, Carubv10019063m.g, Carubv10019067m.g, Carubv10019079m.g, Carubv10019093m.g, Carubv10019110m.g, Carubv10019115m.g, Carubv10019139m.g, Carubv10019163m.g, Carubv10019169m.g, Carubv10019182m.g, Carubv10019187m.g,
Carubv10019193m.g, Carubv10019195m.g, Carubv10019215m.g, Carubv10019240m.g, Carubv10019270m.g, Carubv10019286m.g, Carubv10019315m.g, Carubv10019343m.g, Carubv10019350m.g, Carubv10019354m.g, Carubv10019356m.g, Carubv10019360m.g, Carubv10019368m.g, Carubv10019405m.g, Carubv10019434m.g, Carubv10019452m.g, Carubv10019459m.g, Carubv10019465m.g, Carubv10019472m.g, Carubv10019475m.g, Carubv10019477m.g, Carubv10019520m.g, Carubv10019529m.g, Carubv10019542m.g, Carubv10019544m.g,
Carubv10019546m.g, Carubv10019547m.g, Carubv10019553m.g, Carubv10019567m.g, Carubv10019573m.g, Carubv10019581m.g, Carubv10019589m.g, Carubv10019647m.g, Carubv10019661m.g, Carubv10019696m.g, Carubv10019705m.g, Carubv10019783m.g, Carubv10019796m.g, Carubv10019825m.g, Carubv10019861m.g, Carubv10019872m.g, Carubv10019919m.g, Carubv10019968m.g, Carubv10019983m.g, Carubv10020009m.g, Carubv10020081m.g, Carubv10020110m.g, Carubv10020132m.g, Carubv10020135m.g, Carubv10020155m.g,
Carubv10020182m.g, Carubv10020185m.g, Carubv10020220m.g, Carubv10020252m.g, Carubv10020374m.g, Carubv10020375m.g, Carubv10020408m.g, Carubv10020415m.g, Carubv10020425m.g, Carubv10020430m.g, Carubv10020443m.g, Carubv10020464m.g, Carubv10020469m.g, Carubv10020477m.g, Carubv10020507m.g, Carubv10020569m.g, Carubv10020574m.g, Carubv10020593m.g, Carubv10020608m.g, Carubv10020665m.g, Carubv10020683m.g, Carubv10020692m.g, Carubv10020707m.g, Carubv10020709m.g, Carubv10020726m.g,
Carubv10020810m.g, Carubv10020846m.g, Carubv10020871m.g, Carubv10020877m.g, Carubv10020931m.g, Carubv10020973m.g, Carubv10020982m.g, Carubv10020996m.g, Carubv10021003m.g, Carubv10021033m.g, Carubv10021091m.g, Carubv10021098m.g, Carubv10021156m.g, Carubv10021169m.g, Carubv10021190m.g, Carubv10021217m.g, Carubv10021236m.g, Carubv10021245m.g, Carubv10021249m.g, Carubv10021270m.g, Carubv10021297m.g, Carubv10021307m.g, Carubv10021355m.g, Carubv10021365m.g, Carubv10021367m.g,
Carubv10021387m.g, Carubv10021392m.g, Carubv10021399m.g, Carubv10021402m.g, Carubv10021404m.g, Carubv10021420m.g, Carubv10021439m.g, Carubv10021472m.g, Carubv10021480m.g, Carubv10021518m.g, Carubv10021519m.g, Carubv10021580m.g, Carubv10021600m.g, Carubv10021602m.g, Carubv10021608m.g, Carubv10021614m.g, Carubv10021622m.g, Carubv10021635m.g, Carubv10021640m.g, Carubv10021642m.g, Carubv10021680m.g, Carubv10021683m.g, Carubv10021686m.g, Carubv10021711m.g, Carubv10021726m.g,
Carubv10021733m.g, Carubv10021735m.g, Carubv10021782m.g, Carubv10021784m.g, Carubv10021790m.g, Carubv10021798m.g, Carubv10021800m.g, Carubv10021804m.g, Carubv10021824m.g, Carubv10021851m.g, Carubv10021873m.g, Carubv10021888m.g, Carubv10021914m.g, Carubv10021929m.g, Carubv10021944m.g, Carubv10021950m.g, Carubv10021970m.g, Carubv10021990m.g, Carubv10021995m.g, Carubv10022008m.g, Carubv10022017m.g, Carubv10022029m.g, Carubv10022046m.g, Carubv10022057m.g, Carubv10022073m.g,
Carubv10022077m.g, Carubv10022142m.g, Carubv10022147m.g, Carubv10022155m.g, Carubv10022156m.g, Carubv10022171m.g, Carubv10022172m.g, Carubv10022174m.g, Carubv10022192m.g, Carubv10022194m.g, Carubv10022211m.g, Carubv10022224m.g, Carubv10022242m.g, Carubv10022250m.g, Carubv10022267m.g, Carubv10022268m.g, Carubv10022273m.g, Carubv10022291m.g, Carubv10022295m.g, Carubv10022317m.g, Carubv10022326m.g, Carubv10022334m.g, Carubv10022343m.g, Carubv10022360m.g, Carubv10022366m.g,
Carubv10022371m.g, Carubv10022382m.g, Carubv10022407m.g, Carubv10022418m.g, Carubv10022427m.g, Carubv10022443m.g, Carubv10022457m.g, Carubv10022466m.g, Carubv10022467m.g, Carubv10022469m.g, Carubv10022471m.g, Carubv10022480m.g, Carubv10022493m.g, Carubv10022522m.g, Carubv10022533m.g, Carubv10022536m.g, Carubv10022537m.g, Carubv10022554m.g, Carubv10022571m.g, Carubv10022611m.g, Carubv10022637m.g, Carubv10022647m.g, Carubv10022673m.g, Carubv10022682m.g, Carubv10022706m.g,
Carubv10022748m.g, Carubv10022775m.g, Carubv10022778m.g, Carubv10022810m.g, Carubv10022816m.g, Carubv10022819m.g, Carubv10022856m.g, Carubv10022926m.g, Carubv10022933m.g, Carubv10022943m.g, Carubv10022954m.g, Carubv10022961m.g, Carubv10022972m.g, Carubv10022991m.g, Carubv10023005m.g, Carubv10023029m.g, Carubv10023037m.g, Carubv10023069m.g, Carubv10023093m.g, Carubv10023125m.g, Carubv10023129m.g, Carubv10023130m.g, Carubv10023134m.g, Carubv10023142m.g, Carubv10023206m.g,
Carubv10023215m.g, Carubv10023217m.g, Carubv10023230m.g, Carubv10023342m.g, Carubv10023389m.g, Carubv10023398m.g, Carubv10023400m.g, Carubv10023428m.g, Carubv10023451m.g, Carubv10023462m.g, Carubv10023472m.g, Carubv10023487m.g, Carubv10023490m.g, Carubv10023511m.g, Carubv10023591m.g, Carubv10023647m.g, Carubv10023650m.g, Carubv10023664m.g, Carubv10023679m.g, Carubv10023691m.g, Carubv10023692m.g, Carubv10023695m.g, Carubv10023698m.g, Carubv10023709m.g, Carubv10023713m.g,
Carubv10023785m.g, Carubv10023819m.g, Carubv10023837m.g, Carubv10023867m.g, Carubv10023870m.g, Carubv10023871m.g, Carubv10023925m.g, Carubv10023956m.g, Carubv10023969m.g, Carubv10023970m.g, Carubv10023974m.g, Carubv10024007m.g, Carubv10024042m.g, Carubv10024067m.g, Carubv10024100m.g, Carubv10024114m.g, Carubv10024166m.g, Carubv10024178m.g, Carubv10024222m.g, Carubv10024322m.g, Carubv10024328m.g, Carubv10024352m.g, Carubv10024353m.g, Carubv10024376m.g, Carubv10024378m.g,
Carubv10024413m.g, Carubv10024420m.g, Carubv10024445m.g, Carubv10024466m.g, Carubv10024473m.g, Carubv10024496m.g, Carubv10024499m.g, Carubv10024500m.g, Carubv10024509m.g, Carubv10024530m.g, Carubv10024531m.g, Carubv10024536m.g, Carubv10024538m.g, Carubv10024551m.g, Carubv10024569m.g, Carubv10024575m.g, Carubv10024579m.g, Carubv10024581m.g, Carubv10024591m.g, Carubv10024603m.g, Carubv10024644m.g, Carubv10024678m.g, Carubv10024683m.g, Carubv10024693m.g, Carubv10024704m.g,
Carubv10024721m.g, Carubv10024726m.g, Carubv10024746m.g, Carubv10024752m.g, Carubv10024769m.g, Carubv10024780m.g, Carubv10024798m.g, Carubv10024818m.g, Carubv10024822m.g, Carubv10024826m.g, Carubv10024861m.g, Carubv10024880m.g, Carubv10024899m.g, Carubv10024904m.g, Carubv10024924m.g, Carubv10024952m.g, Carubv10024954m.g, Carubv10024958m.g, Carubv10024961m.g, Carubv10024989m.g, Carubv10024991m.g, Carubv10025059m.g, Carubv10025061m.g, Carubv10025065m.g, Carubv10025078m.g,
Carubv10025100m.g, Carubv10025110m.g, Carubv10025113m.g, Carubv10025135m.g, Carubv10025136m.g, Carubv10025143m.g, Carubv10025155m.g, Carubv10025158m.g, Carubv10025184m.g, Carubv10025190m.g, Carubv10025196m.g, Carubv10025204m.g, Carubv10025208m.g, Carubv10025218m.g, Carubv10025227m.g, Carubv10025254m.g, Carubv10025255m.g, Carubv10025272m.g, Carubv10025297m.g, Carubv10025302m.g, Carubv10025307m.g, Carubv10025309m.g, Carubv10025324m.g, Carubv10025393m.g, Carubv10025398m.g,
Carubv10025400m.g, Carubv10025410m.g, Carubv10025411m.g, Carubv10025417m.g, Carubv10025418m.g, Carubv10025423m.g, Carubv10025435m.g, Carubv10025462m.g, Carubv10025477m.g, Carubv10025490m.g, Carubv10025499m.g, Carubv10025569m.g, Carubv10025593m.g, Carubv10025596m.g, Carubv10025626m.g, Carubv10025632m.g, Carubv10025640m.g, Carubv10025656m.g, Carubv10025669m.g, Carubv10025685m.g, Carubv10025701m.g, Carubv10025749m.g, Carubv10025756m.g, Carubv10025760m.g, Carubv10025834m.g,
Carubv10025836m.g, Carubv10025873m.g, Carubv10025880m.g, Carubv10025920m.g, Carubv10025964m.g, Carubv10025969m.g, Carubv10025979m.g, Carubv10026034m.g, Carubv10026071m.g, Carubv10026110m.g, Carubv10026111m.g, Carubv10026113m.g, Carubv10026133m.g, Carubv10026137m.g, Carubv10026147m.g, Carubv10026159m.g, Carubv10026169m.g, Carubv10026172m.g, Carubv10026220m.g, Carubv10026262m.g, Carubv10026279m.g, Carubv10026297m.g, Carubv10026312m.g, Carubv10026364m.g, Carubv10026376m.g,
Carubv10026389m.g, Carubv10026392m.g, Carubv10026432m.g, Carubv10026459m.g, Carubv10026481m.g, Carubv10026534m.g, Carubv10026572m.g, Carubv10026590m.g, Carubv10026604m.g, Carubv10026613m.g, Carubv10026624m.g, Carubv10026661m.g, Carubv10026682m.g, Carubv10026739m.g, Carubv10026785m.g, Carubv10026808m.g, Carubv10026815m.g, Carubv10026879m.g, Carubv10026887m.g, Carubv10026913m.g, Carubv10026916m.g, Carubv10026924m.g, Carubv10026936m.g, Carubv10026962m.g, Carubv10026965m.g,
Carubv10026991m.g, Carubv10027031m.g, Carubv10027047m.g, Carubv10027055m.g, Carubv10027066m.g, Carubv10027071m.g, Carubv10027072m.g, Carubv10027086m.g, Carubv10027136m.g, Carubv10027145m.g, Carubv10027174m.g, Carubv10027196m.g, Carubv10027200m.g, Carubv10027214m.g, Carubv10027278m.g, Carubv10027312m.g, Carubv10027339m.g, Carubv10027360m.g, Carubv10027364m.g, Carubv10027374m.g, Carubv10027378m.g, Carubv10027385m.g, Carubv10027386m.g, Carubv10027417m.g, Carubv10027423m.g,
Carubv10027454m.g, Carubv10027459m.g, Carubv10027461m.g, Carubv10027469m.g, Carubv10027475m.g, Carubv10027492m.g, Carubv10027509m.g, Carubv10027533m.g, Carubv10027536m.g, Carubv10027547m.g, Carubv10027552m.g, Carubv10027553m.g, Carubv10027562m.g, Carubv10027565m.g, Carubv10027585m.g, Carubv10027587m.g, Carubv10027590m.g, Carubv10027599m.g, Carubv10027605m.g, Carubv10027627m.g, Carubv10027636m.g, Carubv10027653m.g, Carubv10027742m.g, Carubv10027772m.g, Carubv10027774m.g,
Carubv10027798m.g, Carubv10027821m.g, Carubv10027829m.g, Carubv10027847m.g, Carubv10027856m.g, Carubv10027866m.g, Carubv10027877m.g, Carubv10027900m.g, Carubv10027915m.g, Carubv10027954m.g, Carubv10027978m.g, Carubv10027985m.g, Carubv10027986m.g, Carubv10027997m.g, Carubv10028007m.g, Carubv10028027m.g, Carubv10028034m.g, Carubv10028061m.g, Carubv10028088m.g, Carubv10028089m.g, Carubv10028095m.g, Carubv10028132m.g, Carubv10028186m.g, Carubv10028221m.g, Carubv10028229m.g,
Carubv10028236m.g, Carubv10028252m.g, Carubv10028253m.g, Carubv10028275m.g, Carubv10028280m.g, Carubv10028285m.g, Carubv10028297m.g, Carubv10028303m.g, Carubv10028307m.g, Carubv10028314m.g, Carubv10028320m.g, Carubv10028341m.g, Carubv10028350m.g, Carubv10028351m.g, Carubv10028373m.g, Carubv10028384m.g, Carubv10028392m.g, Carubv10028407m.g, Carubv10028420m.g, Carubv10028432m.g, Carubv10028438m.g, Carubv10028441m.g, Carubv10028444m.g, Carubv10028453m.g, Carubv10028462m.g,
Carubv10028471m.g, Carubv10028499m.g, Carubv10028513m.g, Carubv10028526m.g, Carubv10028541m.g, Carubv10028594m.g, Carubv10028597m.g, Carubv10028604m.g, Carubv10028616m.g, Carubv10028638m.g, Carubv10028664m.g, Carubv10028667m.g
